Organism: Salvia bowleyana
Source: MapMan bin assignment (PLAZA 5.0)

Genes assigned to this bin (2):
- SalBow7G3274
- SalBow8G2644

MapMan bin: Phytohormone action > salicylic acid > perception and signal transduction > receptor protein (NPR3/4)
Identifier: 11.8.2.1
Parent bin: Phytohormone action > salicylic acid > perception and signal transduction
